Organism: Fomitopsis schrenkii. Proteins placed by automatic annotation (unreviewed entries).

Sub-pathway: UMP from uridine
Step 1 of 1: uridine/cytidine kinase (EC 2.7.1.48). Genes: FOMPIDRAFT_1155448 (S8EKE7)
  cytidine + ATP = CMP + ADP + H(+) [RHEA:24674]
  uridine + ATP = UMP + ADP + H(+) [RHEA:16825]

Pathway: UMP biosynthesis via salvage pathway (pyrimidine metabolism) in Fomitopsis schrenkii.
